L-serine biosynthesis in Methylococcus capsulatus str. Bath

Class: Amino-acid biosynthesis. Proteins placed by automatic annotation (unreviewed entries).

Sub-pathway: L-serine from 3-phospho-D-glycerate
Step 2 of 3: phosphoserine transaminase (EC 2.6.1.52). Genes: serC (MCA1420, Q608S0)
  O-phospho-L-serine + 2-oxoglutarate = 3-phosphooxypyruvate + L-glutamate [RHEA:14329]
  4-(phosphooxy)-L-threonine + 2-oxoglutarate = (R)-3-hydroxy-2-oxo-4-phosphooxybutanoate + L-glutamate [RHEA:16573]
Step 3 of 3: phosphoserine phosphatase (EC 3.1.3.3). Genes: serB (MCA1267, Q609G7)
  O-phospho-D-serine + H2O = D-serine + phosphate [RHEA:24873]
  O-phospho-L-serine + H2O = L-serine + phosphate [RHEA:21208]
